FMN biosynthesis in Thauera terpenica 58Eu

Class: Cofactor biosynthesis. Proteins placed by automatic annotation (unreviewed entries).

Sub-pathway: FMN from riboflavin (ATP route)
Step 1 of 1: riboflavin kinase (EC 2.7.1.26); FAD synthase (EC 2.7.7.2). Genes: M622_12575 (S9ZG69)
  riboflavin + ATP = FMN + ADP + H(+) [RHEA:14357]
  FMN + ATP + H(+) = FAD + diphosphate [RHEA:17237]
